Organism: Mus musculus (translated from human by orthology)
Evidence: text mining, prediction, high-throughput screens or automatic expansion of pathway diagrams; not curated as such by hand

Text-mined or predicted regulation:
1. Cdk1 (Cyclin-dependent kinase 1) acts on [this gene product] [NetworKIN; PMID 17570479]
2. Gsk3b (Glycogen synthase kinase-3 beta) acts on [this gene product] [NetworKIN; PMID 17570479]
3. Lyn (Tyrosine-protein kinase Lyn) acts on [this gene product] [NetworKIN; PMID 17570479]
4. Mapk14 (Mitogen-activated protein kinase 14) acts on [this gene product] [NetworKIN; PMID 17570479]
5. Crx (Cone-rod homeobox protein) induces transcription of [this gene product] [ExTRI; PMID 10348924, 10354480, 10866677, 11934446, 12409453, 15277472, 17760566]
6. Klf15 (Krueppel-like factor 15) induces transcription of [this gene product] [ExTRI; PMID 15277472, 15963234]
7. Otx2 induces transcription of [this gene product] [ExTRI; PMID 10354480, 10372988]
8. Ctcf (Transcriptional repressor CTCF) induces transcription of [this gene product] [GEREDB, PAZAR, ReMap, DoRothEA confidence B; PMID 12595547]
9. Esr1 (Estrogen receptor) regulates transcription of [this gene product] [HTRIdb, PAZAR, DoRothEA confidence D; PMID 18414489]
10. Nrl (Neural retina-specific leucine zipper protein) induces transcription of [this gene product] [ExTRI; PMID 15277472]
11. Transcription factors without a cited paper, each regulates transcription of [this gene product]: Ahr, Arnt, Atf4, Clock, Creb1, Esrra, Fli1, Foxa2, Foxp2, Hhex, Hnf4g, Hoxb13, Irf9, Kdm5b, Klf9, Lyl1, Mafb, Myb, Myc, Myod1, Nanog, Nr2f6, Nr3c1, Onecut1, Pdx1, Pgr, Pknox1, Pou5f1, Prox1, Runx1, Runx2, Tp73, Zfp217, Znf143, Znf263, Znf750 [ReMap, DoRothEA confidence D]; Cebpa, Foxa1, Gata2, Hnf4a, Mitf, Prdm14 [PAZAR, ReMap, DoRothEA confidence B]; E2f1, Egr1, Ets1, Fos, Gata3, Spi1, Stat1 [PAZAR, DoRothEA confidence D]; Erg [ARACNe-GTEx, ReMap, DoRothEA confidence C]; Tal1 [ARACNe-GTEx, PAZAR, ReMap, DoRothEA confidence B]; Tfap2c [JASPAR, PAZAR, ReMap, DoRothEA confidence B]
12. Phosphorylation at Ser50 by Mapk3 [PhosphoNetworks]; Mapk1 [PhosphoNetworks]
13. Phosphorylation at Ser104 by Mapk3 [PhosphoNetworks]; Mapk1 [PhosphoNetworks]
14. Phosphorylation at Ser476 by Ins1 [REACH, Sparser; PMID 31794259]; Ins2 [REACH, Sparser; PMID 31794259]
15. Phosphorylation at Ser503 by Ins1 [REACH, Sparser; PMID 31794259]; Ins2 [REACH, Sparser; PMID 31794259]

Target: Grb10
Identifier: Q60760
Protein name: Growth factor receptor-bound protein 10